MapMan bin: Protein biosynthesis > translation initiation > Pre-Initiation Complex (PIC) module > eIF1 PIC assembly factor activity
Species: Vanilla planifolia
Database: MapMan bin assignment (PLAZA 5.0)
Identifier: 17.4.1.1
Parent bin: Protein biosynthesis > translation initiation > Pre-Initiation Complex (PIC) module
Child terms with annotated genes: Protein biosynthesis > translation initiation > Pre-Initiation Complex (PIC) module > eIF1 PIC assembly factor activity > assembly factor (eIF1) (5); Protein biosynthesis > translation initiation > Pre-Initiation Complex (PIC) module > eIF1 PIC assembly factor activity > assembly factor (eIF1A) (3)

Protein biosynthesis > translation initiation > Pre-Initiation Complex (PIC) module > eIF1 PIC assembly factor activity > assembly factor (eIF1) (5):
HPP92_013324, HPP92_002193, HPP92_010094, HPP92_017612, HPP92_010085

Protein biosynthesis > translation initiation > Pre-Initiation Complex (PIC) module > eIF1 PIC assembly factor activity > assembly factor (eIF1A) (3):
HPP92_000510, HPP92_021668, HPP92_027384
